Pathway: Biosynthesis of various plant secondary metabolites - Devosia oryziradicis
KEGG pathway doy00999
Organism: Devosia oryziradicis (Prokaryotes > Bacteria > Alphaproteobacteria > Devosia)
Projected from a reference pathway through KEGG orthologs, so not all of it need apply to this organism.
Class: Metabolism > Biosynthesis of other secondary metabolites

[Reactions]
  L-Methionine => S-Adenosyl-L-methionine. Orthophosphate + Diphosphate + S-Adenosyl-L-methionine <=> ATP + L-Methionine + H2O (R00177, EC 2.5.1.6). Catalysed by S-adenosylmethionine synthetase: JI749_02370.
  cis-beta-D-Glucosyl-2-hydroxycinnamate => cis-2-Hydroxycinnamate. cis-beta-D-Glucosyl-2-hydroxycinnamate + H2O <=> cis-2-Hydroxycinnamate + D-Glucose (R04998, EC 3.2.1.21). Catalysed by beta-glucosidase: JI749_04475; beta-glucosidase: JI749_16500.
  3-Dehydroshikimate => 3,5-Dehydroshikimate. 3-Dehydroshikimate + NADP+ <=> 3,5-Dehydroshikimate + NADPH + H+ (R12885, EC 1.1.1.25). Catalysed by shikimate dehydrogenase: JI749_02870.
